A KEGG organism pathway
Organism: Pseudolysobacter antarcticus (Prokaryotes > Bacteria > other Gammaproteobacteria > Pseudolysobacter)
Genes are placed on KEGG's reference pathway by orthology. The organism may not use every step.
Only part of this genome's gene assignments is listed here.

## Reaction sequence 1
Step 1: L-Glutamate => L-Glutamyl 5-phosphate. ATP + L-Glutamate <=> ADP + L-Glutamyl 5-phosphate (R00239, EC 2.7.2.11). Catalysed by glutamate 5-kinase: proB (ELE36_07745).
Step 2: L-Glutamyl 5-phosphate => L-Glutamate 5-semialdehyde. L-Glutamate 5-semialdehyde + Orthophosphate + NADP+ <=> L-Glutamyl 5-phosphate + NADPH + H+ (R03313, EC 1.2.1.41). Catalysed by glutamate-5-semialdehyde dehydrogenase: ELE36_07750.
Step 3: L-Glutamate 5-semialdehyde <=> (S)-1-Pyrroline-5-carboxylate. L-Glutamate 5-semialdehyde <=> (S)-1-Pyrroline-5-carboxylate + H2O (R03314). Non-enzymatic.
Step 4: (S)-1-Pyrroline-5-carboxylate <=> L-Proline. L-Proline + NADP+ <=> (S)-1-Pyrroline-5-carboxylate + NADPH + H+ (R01251, EC 1.5.1.2). Catalysed by pyrroline-5-carboxylate reductase: ELE36_16055.

## Reaction sequence 2
Step 1: L-Proline => (S)-1-Pyrroline-5-carboxylate. L-Proline + Quinone <=> (S)-1-Pyrroline-5-carboxylate + Hydroquinone (R01253, EC 1.5.5.2). Catalysed by RHH-type transcriptional regulator, proline utilization regulon repressor / proline dehydrogenase / delta 1-pyrroline-5-carboxylate dehydrogenase: putA (ELE36_18540).
Step 2: (S)-1-Pyrroline-5-carboxylate <=> L-Glutamate 5-semialdehyde. L-Glutamate 5-semialdehyde <=> (S)-1-Pyrroline-5-carboxylate + H2O (R03314). Non-enzymatic.
Step 3: L-Glutamate 5-semialdehyde => L-Glutamate. L-Glutamate 5-semialdehyde + NADP+ + H2O <=> L-Glutamate + NADPH + H+ (R13148, EC 1.2.1.88). Catalysed by RHH-type transcriptional regulator, proline utilization regulon repressor / proline dehydrogenase / delta 1-pyrroline-5-carboxylate dehydrogenase: putA.

## Reaction sequence 3 (genes listed for only part of it)
Step 1: L-Arginine => Agmatine. L-Arginine <=> Agmatine + CO2 (R00566, EC 4.1.1.19). Catalysed by arginine decarboxylase: speA (ELE36_01370).
Step 2: Agmatine => Putrescine. Reaction R01157.
Step 3: New starting compound: S-Adenosyl-L-methionine => S-Adenosylmethioninamine. S-Adenosyl-L-methionine + H+ <=> S-Adenosylmethioninamine + CO2 (R00178, EC 4.1.1.50). Catalysed by S-adenosylmethionine decarboxylase: ELE36_02475.
Step 4: S-Adenosylmethioninamine + Putrescine => Spermidine. S-Adenosylmethioninamine + Putrescine <=> 5'-Methylthioadenosine + Spermidine (R01920, EC 2.5.1.16). Catalysed by spermidine synthase: ELE36_01365.

## Further reactions
* N-Acetylputrescine => N4-Acetylaminobutanal. N-Acetylputrescine + H2O + Oxygen <=> N4-Acetylaminobutanal + Ammonia + Hydrogen peroxide (R04025, EC 1.4.3.4). Catalysed by monoamine oxidase: ELE36_12930.
* (S)-1-Pyrroline-5-carboxylate <=> L-Proline. L-Proline + NAD+ <=> (S)-1-Pyrroline-5-carboxylate + NADH + H+ (R01248, EC 1.5.1.2). Catalysed by pyrroline-5-carboxylate reductase: ELE36_16055.
* L-Arginine => L-Ornithine. L-Arginine + H2O <=> L-Ornithine + Urea (R00551, EC 3.5.3.1). Catalysed by arginase: rocF (ELE36_16755).
* 4-Guanidinobutanamide => 4-Guanidinobutanoate. 4-Guanidinobutanamide + H2O <=> 4-Guanidinobutanoate + Ammonia (R03180, EC 3.5.1.4). Catalysed by amidase: ELE36_15455.
* N-Carbamoylputrescine => Putrescine. N-Carbamoylputrescine + H2O <=> Putrescine + CO2 + Ammonia (R01152, EC 3.5.1.53). Catalysed by N-carbamoylputrescine amidase: ELE36_09555.
* Creatinine => N-Methylhydantoin. Creatinine + H2O <=> N-Methylhydantoin + Ammonia (R02922, EC 3.5.4.21). Catalysed by cytosine/creatinine deaminase: ELE36_04680.
* L-Glutamate 5-semialdehyde => L-Glutamate. L-Glutamate 5-semialdehyde + NAD+ + H2O <=> L-Glutamate + NADH + H+ (R00245, EC 1.2.1.88). Catalysed by RHH-type transcriptional regulator, proline utilization regulon repressor / proline dehydrogenase / delta 1-pyrroline-5-carboxylate dehydrogenase: putA.
* (S)-1-Pyrroline-5-carboxylate => L-Glutamate. (S)-1-Pyrroline-5-carboxylate + NAD+ + 2 H2O <=> L-Glutamate + NADH + H+ (R00707, EC 1.2.1.88). Catalysed by RHH-type transcriptional regulator, proline utilization regulon repressor / proline dehydrogenase / delta 1-pyrroline-5-carboxylate dehydrogenase: putA.
* L-Proline => Hydroxyproline. L-Proline + 2-Oxoglutarate + Oxygen <=> Hydroxyproline + Succinate + CO2 (R01252, EC 1.14.11.2). Catalysed by prolyl 4-hydroxylase: ELE36_03485.
* L-1-Pyrroline-3-hydroxy-5-carboxylate => Hydroxyproline. Hydroxyproline + NAD+ <=> L-1-Pyrroline-3-hydroxy-5-carboxylate + NADH + H+ (R03291, EC 1.5.1.2). Catalysed by pyrroline-5-carboxylate reductase: ELE36_16055.
* L-1-Pyrroline-3-hydroxy-5-carboxylate => Hydroxyproline. Hydroxyproline + NADP+ <=> L-1-Pyrroline-3-hydroxy-5-carboxylate + NADPH + H+ (R03293, EC 1.5.1.2). Catalysed by pyrroline-5-carboxylate reductase: ELE36_16055.
* L-4-Hydroxyglutamate semialdehyde => L-erythro-4-Hydroxyglutamate. L-erythro-4-Hydroxyglutamate + NADH + H+ <=> L-4-Hydroxyglutamate semialdehyde + NAD+ + H2O (R05051, EC 1.2.1.88). Catalysed by RHH-type transcriptional regulator, proline utilization regulon repressor / proline dehydrogenase / delta 1-pyrroline-5-carboxylate dehydrogenase: putA.
* L-erythro-4-Hydroxyglutamate => (4R)-4-Hydroxy-2-oxoglutarate. L-erythro-4-Hydroxyglutamate + 2-Oxoglutarate <=> (4R)-4-Hydroxy-2-oxoglutarate + L-Glutamate (R05052, EC 2.6.1.1). Catalysed by aspartate aminotransferase: ELE36_14815.
* L-1-Pyrroline-3-hydroxy-5-carboxylate => L-erythro-4-Hydroxyglutamate. L-1-Pyrroline-3-hydroxy-5-carboxylate + NAD+ + 2 H2O <=> L-erythro-4-Hydroxyglutamate + NADH + H+ (R04444, EC 1.2.1.88). Catalysed by RHH-type transcriptional regulator, proline utilization regulon repressor / proline dehydrogenase / delta 1-pyrroline-5-carboxylate dehydrogenase: putA.
* L-1-Pyrroline-3-hydroxy-5-carboxylate => L-erythro-4-Hydroxyglutamate. L-1-Pyrroline-3-hydroxy-5-carboxylate + NADP+ + 2 H2O <=> L-erythro-4-Hydroxyglutamate + NADPH + H+ (R04445, EC 1.2.1.88). Catalysed by RHH-type transcriptional regulator, proline utilization regulon repressor / proline dehydrogenase / delta 1-pyrroline-5-carboxylate dehydrogenase: putA.
* Peptide => L-Proline. Peptide + H2O <=> L-Proline + Peptide (R00135, EC 3.4.11.5). Catalysed by proline iminopeptidase: pip (ELE36_05860).

Name of this pathway: Arginine and proline metabolism - Pseudolysobacter antarcticus
KEGG pathway xbc00330
Class: Metabolism > Amino acid metabolism

## Modules complete in this genome
* Proline biosynthesis, glutamate => proline (M00015)
* Proline degradation, proline => glutamate (M00970)
